7,8-dihydroneopterin triphosphate biosynthesis in Streptomyces corchorusii

Class: Cofactor biosynthesis. Proteins placed by automatic annotation (unreviewed entries).

Sub-pathway: 7,8-dihydroneopterin triphosphate from GTP
Step 1 of 1: GTP cyclohydrolase I (EC 3.5.4.16). Genes: folE (AQJ11_15860, A0A117QGA3)
  GTP + H2O = 7,8-dihydroneopterin 3'-triphosphate + formate + H(+) [RHEA:17473]
